Target: Chmp1a
Organism: Rattus norvegicus (translated from human by orthology)
Identifier: A0A8I6GLB8

Regulation collected from pathway and interaction resources:
- Binding partners, no direction known: A0A8I6A5Y0 [HINT, HuRI, IntAct; PMID 33961781, 32296183]; A0A8I6AVM8 [HPRD, SPIKE; PMID 17353931, 17145710]; A6HPZ0 [HINT, IntAct, SPIKE; PMID 17711858, 19302785]; Chmp1a [HINT, HPRD, HuRI, IntAct, Lit-BM-17; PMID 14505570, 16730941, 32296183]; Ist1 [HINT, HuRI; PMID 33961781]; Mitd1 [ELM, HINT, HuRI; PMID 17928862, 23045692]; Stambp [DIP, HINT, HPRD, IntAct, Lit-BM-17, SPIKE; PMID 21827950, 16730941, 16760479, 17711858, 33961781, 21988832, 26186194]; Vps4b [DIP, HINT, HPRD, HuRI; PMID 17928862, 14505570]